Carbohydrate-active enzymes of one genome, by CAZy family (locus or protein name [GenBank protein]).
Glycoside Hydrolases (GH) in 25 proteins; GlycosylTransferases (GT) in 20 proteins; Carbohydrate Esterases (CE) in 2 proteins; Auxiliary Activitys (AA) in 1 proteins; Carbohydrate-Binding Modules (CBM) in 8 proteins

GH3
  JPFTKU_17070 [BCL55893.1]
  JPFTKU_12670 [BCL55453.1]
GH18
  JPFTKU_05510 (fragment) [BCL54737.1]
GH18+CBM5+CBM5
  JPFTKU_06650 [BCL54851.1]
GH18+CBM73
  JPFTKU_03810 [BCL54567.1]
GH20
  JPFTKU_09740 (fragment) [BCL55160.1]
  JPFTKU_09730 (fragment) [BCL55159.1]
GH23
  JPFTKU_17880 (SlT) [BCL55974.1]
GH31
  JPFTKU_11660 (fragment) [BCL55352.1]
  JPFTKU_11680 (fragment) [BCL55354.1]
  JPFTKU_11670 (fragment) [BCL55353.1]
GH32
  JPFTKU_03180 [BCL54504.1]
GH33
  JPFTKU_17890 [BCL55975.1]
GH37
  JPFTKU_15400 (fragment) [BCL55726.1]
GH42
  JPFTKU_17560 (fragment) [BCL55942.1]
GH73
  JPFTKU_11900 [BCL55376.1]
  JPFTKU_07950 [BCL54981.1]
GH77
  JPFTKU_17660 (MalA) [BCL55952.1]
GH102
  JPFTKU_14990 (MltA) [BCL55685.1]
GHnc
  JPFTKU_10970 [BCL55283.1]
  JPFTKU_11590 [BCL55345.1]
GT2
  JPFTKU_16440 (WbtK) [BCL55830.1]
  JPFTKU_16200 (GtrB) [BCL55806.1]
  JPFTKU_04820 [BCL54668.1]
  JPFTKU_05710 (YfdH) [BCL54757.1]
  JPFTKU_14700 [BCL55656.1]
  JPFTKU_14690 [BCL55655.1]
GT4
  JPFTKU_16490 (WbtG) [BCL55835.1]
  JPFTKU_16530 (WbtD) [BCL55839.1]
  JPFTKU_02510 (fragment) [BCL54437.1]
  JPFTKU_14750 [BCL55661.1]
  JPFTKU_08070 (LpcC) [BCL54993.1]
  JPFTKU_14680 [BCL55654.1]
GT5
  JPFTKU_17680 (GlgA) [BCL55954.1]
GT8
  JPFTKU_08050 (fragment) [BCL54991.1]
GT19
  JPFTKU_17100 (LpxB) [BCL55896.1]
GT28
  JPFTKU_14560 (MurG) [BCL55642.1]
GT30
  JPFTKU_17030 (fragment) [BCL55889.1]
GT35
  JPFTKU_17670 (MalP) [BCL55953.1]
GT119
  JPFTKU_05690 (FtsW) [BCL54755.1]
GT121
  JPFTKU_08040 [BCL54990.1]
CE9
  JPFTKU_08880 (NagA) [BCL55074.1]
CE11
  JPFTKU_01710 (LpxC) (fragment) [BCL54357.1]
AA10+CBM5
  JPFTKU_14520 (fragment) [BCL55638.1]
CBM5+CBM5+GH18
  JPFTKU_05520 (fragment) [BCL54738.1]
CBM48+GH13
  JPFTKU_17720 (PulB) [BCL55958.1]
  JPFTKU_17710 (GlgB) [BCL55957.1]
CBM73
  JPFTKU_17190 (fragment) [BCL55905.1]
CBM73+GH18
  JPFTKU_03450 [BCL54531.1]

Name of this entry: Francisella tularensis subsp. holarctica KU-1.